Organism: Pelistega ratti. Proteins placed by automatic annotation (unreviewed entries).

Sub-pathway: L-seryl-tRNA(Sec) from L-serine and tRNA(Sec)
Step 1 of 1: serine--tRNA ligase (EC 6.1.1.11). Genes: serS (F9B74_07840, A0A6L9Y6X1)
  tRNA(Ser) + L-serine + ATP = L-seryl-tRNA(Ser) + AMP + diphosphate + H(+) [RHEA:12292]
  tRNA(Sec) + L-serine + ATP = L-seryl-tRNA(Sec) + AMP + diphosphate + H(+) [RHEA:42580]

Pathway: selenocysteinyl-tRNA(Sec) biosynthesis (aminoacyl-trna biosynthesis) in Pelistega ratti.
